Guanine degradation in Paenirhizobium selenitireducens ATCC BAA-1503

Class: Purine metabolism. Proteins placed by automatic annotation (unreviewed entries).

Sub-pathway: xanthine from guanine
Step 1 of 1: guanine deaminase (EC 3.5.4.3). Genes: RHIZ70_934 (A0A376ABN0)
  guanine + H2O + H(+) = xanthine + NH4(+) [RHEA:14665]
